Pathway: Nucleotide excision repair - Medicago truncatula (barrel medic)
KEGG pathway mtr03420
Organism: Medicago truncatula (barrel medic) (Eukaryotes > Plants > Eudicots > Pea family)
Derived from the reference map by orthology, which does not show that the pathway is active here.
Class: Genetic Information Processing > Replication and repair

Genes
  11436067: DNA polymerase I A, chloroplastic/mitochondrial [K02335; EC 2.7.7.7]
  11444264: DNA polymerase I A, chloroplastic/mitochondrial isoform X2 [K02335; EC 2.7.7.7]
  11444798: DNA polymerase I A, chloroplastic/mitochondrial isoform X1 [K02335; EC 2.7.7.7]
  11413962: RING-box protein 1a [K03868; EC 2.3.2.32]
  25492127: RING-box protein 1a [K03868; EC 2.3.2.32]
  11437813: cullin-4 [K10609]
  11435521: DNA damage-binding protein 1 [K10610]
  11405495: protein DAMAGED DNA-BINDING 2 [K10140]
  11436447: DNA repair protein RAD4 isoform X1 [K10838]
  25485511: ubiquitin receptor RAD23c [K10839]
  25488002: ubiquitin receptor RAD23b [K10839]
  25499820: ubiquitin receptor RAD23d [K10839]
  25489968: WD repeat-containing protein ATCSA-1 isoform X2 [K10570]
  25484243: protein CHROMATIN REMODELING 8 [K10841]
  25499736: UV-stimulated scaffold protein [K23720]
  11434004: DNA-directed RNA polymerase II subunit RPB1 [K03006; EC 2.7.7.6]
  11428063: DNA-directed RNA polymerase II subunit RPB2 [K03010; EC 2.7.7.6]
  11444055: DNA-directed RNA polymerases II, IV and V subunit 3 [K03011]
  11416659: DNA-directed RNA polymerases IV and V subunit 4 [K03012]
  11418894: DNA-directed RNA polymerase II subunit 4 [K03012]
  11407830: DNA-directed RNA polymerases II and IV subunit 5A [K03013]
  11419143: DNA-directed RNA polymerase V subunit 5A [K03013]
  11426241: DNA-directed RNA polymerases II and IV subunit 5A isoform X1 [K03013]
  11436782: DNA-directed RNA polymerases II and IV subunit 5A [K03013]
  11437228: DNA-directed RNA polymerases II and IV subunit 5A [K03013]
  11438657: DNA-directed RNA polymerases II and IV subunit 5A [K03013]
  11442775: DNA-directed RNA polymerases II and IV subunit 5A [K03013]
  120579378: DNA-directed RNA polymerases IV and V subunit 5B [K03013]
  25489110: DNA-directed RNA polymerase V subunit 5A [K03013]
  11444744: DNA-directed RNA polymerases II, IV and V subunit 6A [K03014]
  25479674: DNA-directed RNA polymerases II, IV and V subunit 6A [K03014]
  11407767: DNA-directed RNA polymerase II subunit RPB7 [K03015]
  11441441: DNA-directed RNA polymerases II and V subunit 8A [K03016]
  11442457: DNA-directed RNA polymerases II and V subunit 8A [K03016]
  25483690: DNA-directed RNA polymerases II, IV and V subunit 8B [K03016]
  11417477: DNA-directed RNA polymerases II, IV and V subunit 9A [K03017]
  11405864: DNA-directed RNA polymerase subunit 10-like protein [K03007]
  25492856: DNA-directed RNA polymerase subunit 10-like protein [K03007]
  112416233: DNA-directed RNA polymerases II, IV and V subunit 12-like [K03009]
  25498670: DNA-directed RNA polymerases II, IV and V subunit 12 [K03009]
  25491968: DNA-directed RNA polymerases II, IV and V subunit 11 [K03008]
  25495119: DNA-directed RNA polymerases II, IV and V subunit 11 [K03008]
  25489030: cyclin-dependent kinase D-3 [K02202; EC 2.7.11.22, 2.7.11.23]
  25496775: cyclin-dependent kinase D-3 [K02202; EC 2.7.11.22, 2.7.11.23]
  11434892: CDK-activating kinase assembly factor MAT1 isoform X1 [K10842]
  11415666: cyclin-H1-1 [K06634]
  25502076: general transcription and DNA repair factor IIH helicase subunit XPB1 [K10843; EC 5.6.2.4]
  25487506: general transcription and DNA repair factor IIH helicase subunit XPD [K10844; EC 5.6.2.3]
  11406059: general transcription and DNA repair factor IIH subunit TFB5 [K10845]
  11411289: general transcription and DNA repair factor IIH subunit TFB5 [K10845]
  11406928: general transcription and DNA repair factor IIH subunit TFB1-1 [K03141]
  25496637: general transcription and DNA repair factor IIH subunit TFB1-1 [K03141]
  11417626: general transcription factor IIH subunit 2 [K03142]
  11419054: general transcription and DNA repair factor IIH subunit TFB4 isoform X1 [K03143]
  11406173: general transcription and DNA repair factor IIH subunit TFB2 isoform X1 [K03144]
  25493180: general transcription and DNA repair factor IIH subunit TFB2 [K03144]
  25498004: DNA repair protein UVH3 isoform X1 [K10846]
  112421905: replication protein [K07466]
  25486480: replication protein [K07466]
  25493890: replication protein [K07466]
  11446020: replication protein [K10739]
  25481878: replication protein [K10739]
  11433064: replication protein [K10740]
  25485573: replication protein [K10740]
  25485575: replication protein [K10740]
  11442992: DNA repair endonuclease UVH1 [K10848; EC 3.1.-.-]
  11412075: DNA excision repair protein ERCC-1 [K10849]
  25489857: DNA polymerase delta catalytic subunit [K02327; EC 2.7.7.7]
  11437014: DNA polymerase delta small subunit [K02328]
  11408397: DNA polymerase delta subunit 3 isoform X1 [K03504]
  25485289: DNA polymerase delta subunit 4 [K03505]
  25493347: DNA polymerase delta subunit 4 [K03505]
  25493349: DNA polymerase delta subunit 4 [K03505]
  11445193: DNA polymerase epsilon catalytic subunit [K02324; EC 2.7.7.7]
  25496685: DNA polymerase epsilon subunit [K02325; EC 2.7.7.7]
  25492285: DNA polymerase epsilon subunit 3 [K02326; EC 2.7.7.7]
  25490757: proliferating cell nuclear antigen [K04802]
  25492173: replication factor [K10754]
